Clusters of the STRING functional association network
Organism: Acinetobacter baylyi

Mixed, incl. Toxin-antitoxin complex, and Acetyltransferase (GNAT) domain: Q6F9V6_ACIAD; Q6F9V7_ACIAD; Q6F9V8_ACIAD; miaA; hfq; hflX
Mixed, incl. Defense response, and DNA integration: Q6FAL1_ACIAD; Q6FAL2_ACIAD; trmJ; Q6FES1_ACIAD; Q6FER9_ACIAD; Q6FER6_ACIAD; Q6FER5_ACIAD; lgt; Q6FER3_ACIAD; Q6F8S6_ACIAD; GCA_001485005_00892; GCA_001485005_00893; GCA_001485005_00894; GCA_001485005_00913; GCA_001485005_00914; GCA_001485005_00928; GCA_001485005_01211; GCA_001485005_01212; GCA_001485005_01213; GCA_001485005_01214; Q6F990_ACIAD; dgt; GCA_001485005_01409; cas1; Q6F9L3_ACIAD; Q6F9L4_ACIAD; Q6F9L5_ACIAD; Q6F9L6_ACIAD; Q6F9L7_ACIAD; Q6F9L8_ACIAD; Q6F6S1_ACIAD; GCA_001485005_01802; Q6F791_ACIAD; Q6F790_ACIAD; Q6F789_ACIAD; Q6F781_ACIAD; Q6F780_ACIAD; Q6F779_ACIAD; Q6F778_ACIAD; Q6F777_ACIAD; Q6F776_ACIAD; Q6F775_ACIAD; Q6F774_ACIAD; GCA_001485005_02411; Q6FDL2_ACIAD; Q6F8S8_ACIAD; Q6F8S7_ACIAD; GCA_001485005_02425; Q6FE03_ACIAD
Mixed, incl. Defense response, and DNA integration: GCA_001485005_00913; GCA_001485005_00914; Q6F990_ACIAD; dgt; GCA_001485005_01409; cas1; Q6F9L3_ACIAD; Q6F9L4_ACIAD; Q6F9L5_ACIAD; Q6F9L6_ACIAD; Q6F9L7_ACIAD; Q6F9L8_ACIAD; Q6F6S1_ACIAD; GCA_001485005_01802; Q6F791_ACIAD; Q6F790_ACIAD; Q6F789_ACIAD; Q6F781_ACIAD; Q6F780_ACIAD; Q6F779_ACIAD; Q6F778_ACIAD; Q6F777_ACIAD; Q6F776_ACIAD; Q6F775_ACIAD; Q6F774_ACIAD; GCA_001485005_02411; Q6FDL2_ACIAD; Q6FE03_ACIAD
Mixed, incl. DNA modification, and DNA integration: GCA_001485005_00913; GCA_001485005_00914; Q6F6S1_ACIAD; GCA_001485005_01802; Q6F791_ACIAD; Q6F790_ACIAD; Q6F789_ACIAD; Q6F781_ACIAD; Q6F780_ACIAD; Q6F779_ACIAD; Q6F778_ACIAD; Q6F777_ACIAD; Q6F776_ACIAD; Q6F775_ACIAD; Q6F774_ACIAD; GCA_001485005_02411; Q6FDL2_ACIAD; Q6FE03_ACIAD
Mixed, incl. DNA restriction-modification system, and N-6 DNA Methylase: GCA_001485005_00913; GCA_001485005_00914; Q6F6S1_ACIAD; Q6F781_ACIAD; Q6F780_ACIAD; Q6F779_ACIAD; Q6F778_ACIAD; Q6F777_ACIAD; Q6F776_ACIAD; Q6F775_ACIAD; Q6F774_ACIAD; Q6FE03_ACIAD
DNA restriction-modification system, and N-6 DNA Methylase: Q6F779_ACIAD; Q6F778_ACIAD; Q6F777_ACIAD; Q6F776_ACIAD; Q6F775_ACIAD; Q6F774_ACIAD
Mixed, incl. Transposase activity, and Protein adenylylation: GCA_001485005_01802; Q6F791_ACIAD; Q6F790_ACIAD; Q6F789_ACIAD; GCA_001485005_02411; Q6FDL2_ACIAD
Mixed, incl. Response to virus, and dGTP catabolic process: Q6F990_ACIAD; dgt; GCA_001485005_01409; cas1; Q6F9L3_ACIAD; Q6F9L4_ACIAD; Q6F9L5_ACIAD; Q6F9L6_ACIAD; Q6F9L7_ACIAD; Q6F9L8_ACIAD
Response to virus: cas1; Q6F9L3_ACIAD; Q6F9L4_ACIAD; Q6F9L5_ACIAD; Q6F9L8_ACIAD
Mixed, incl. DNA integration, and YqaJ-like viral recombinase domain: Q6FAL1_ACIAD; Q6FAL2_ACIAD; trmJ; Q6FES1_ACIAD; Q6FER9_ACIAD; Q6FER6_ACIAD; Q6FER5_ACIAD; lgt; Q6FER3_ACIAD; Q6F8S6_ACIAD; GCA_001485005_00892; GCA_001485005_00893; GCA_001485005_00894; GCA_001485005_00928; GCA_001485005_01211; GCA_001485005_01212; GCA_001485005_01213; GCA_001485005_01214; Q6F8S8_ACIAD; Q6F8S7_ACIAD; GCA_001485005_02425
Mixed, incl. YqaJ-like viral recombinase domain, and Domain of unknown function (DUF932): Q6F8S6_ACIAD; GCA_001485005_00892; GCA_001485005_00893; GCA_001485005_00894; Q6F8S8_ACIAD; Q6F8S7_ACIAD; GCA_001485005_02425
Mixed, incl. Endomembrane system, and Lipoprotein metabolic process: Q6FES1_ACIAD; Q6FER6_ACIAD; Q6FER5_ACIAD; lgt; Q6FER3_ACIAD; GCA_001485005_00928
Mixed, incl. Sugar (and other) transporter, and LOG family: Q6FFG7_ACIAD; shiA; dinB; Q6FFG3_ACIAD; Q6FFG2_ACIAD; Q6FFG1_ACIAD; Q6FFG0_ACIAD; Q6FFF9_ACIAD; Q6FFF8_ACIAD; Q6FFF7_ACIAD; Q6F6U4_ACIAD; Q6FFR8_ACIAD; Q6F8A8_ACIAD; Q6F8A9_ACIAD; Q6F8B0_ACIAD; Q6F8B1_ACIAD; Q6F8B2_ACIAD; Q6F8B3_ACIAD; Q6F8B4_ACIAD
Mixed, incl. Sugar (and other) transporter, and LOG family: Q6FFG7_ACIAD; shiA; dinB; Q6FFG3_ACIAD; Q6FFG2_ACIAD; Q6FFG1_ACIAD; Q6FFG0_ACIAD; Q6FFF9_ACIAD; Q6FFF8_ACIAD; Q6FFF7_ACIAD
Mixed, incl. RutC family, YoaB-like, and DNA/RNA polymerase superfamily: Q6FFG7_ACIAD; shiA; dinB; Q6FFG3_ACIAD; Q6FFG2_ACIAD
Mixed, incl. Isoprenoid biosynthetic process, and PDZ domain 6: ispD; ispF; ispG; Q6FCH7_ACIAD; glnG; glnL; rimO; pyrH; frr; uppS; cdsA; dxr; Q6FCG8_ACIAD; Q6FCG6_ACIAD; ispH; ispA; ispB; dxs
Mixed, incl. LOG family, and SEC-C motif: Q6FFG1_ACIAD; Q6FFG0_ACIAD; Q6FFF9_ACIAD; Q6FFF8_ACIAD; Q6FFF7_ACIAD
Mixed, incl. PDZ domain 6, and Methylthiotransferase: Q6FCH7_ACIAD; glnG; glnL; rimO; pyrH; frr; uppS; cdsA; Q6FCG8_ACIAD; Q6FCG6_ACIAD
Mixed, incl. Methyltransferase domain, and UDP-N-acetylglucosamine metabolic process: Q6F8A9_ACIAD; Q6F8B0_ACIAD; Q6F8B1_ACIAD; Q6F8B2_ACIAD; Q6F8B3_ACIAD; Q6F8B4_ACIAD
Mixed, incl. DUF34/NIF3 superfamily, and Fumarylacetoacetase-like, C-terminal: Q6F995_ACIAD; Q6F996_ACIAD; Q6F7V3_ACIAD; Q6F7V4_ACIAD; Q6F7V5_ACIAD
Mixed, incl. LysE type translocator, and Helix_turn_helix, arabinose operon control protein: Q6FAG6_ACIAD; Q6FAG7_ACIAD; Q6FAG8_ACIAD; Q6FAG9_ACIAD; Q6FAM0_ACIAD; Q6FAM1_ACIAD; Q6FAQ9_ACIAD; Q6FAR0_ACIAD; GCA_001485005_00342; Q6FAR3_ACIAD; Q6FAR4_ACIAD; Q6FAR5_ACIAD; Q6FAR6_ACIAD; Q6FAR7_ACIAD; Q6FAR8_ACIAD; Q6FAR9_ACIAD; Q6FAV6_ACIAD; Q6FAV7_ACIAD; Q6FAV9_ACIAD; Q6FAW0_ACIAD; Q6FB37_ACIAD; Q6FB38_ACIAD; Q6FEU3_ACIAD; GCA_001485005_00896; Q6FDC5_ACIAD; fsr; Q6FDC7_ACIAD; iciA; Q6FDJ9_ACIAD; Q6F6R7_ACIAD; Q6F6R8_ACIAD; rhtB; Q6FFJ5_ACIAD; Q6FFJ3_ACIAD; Q6FFJ2_ACIAD; Q6FFJ1_ACIAD; Q6FFJ0_ACIAD; Q6F7B2_ACIAD; Q6F938_ACIAD; Q6F8X5_ACIAD; Q6F8U4_ACIAD; Q6FE44_ACIAD; Q6FE30_ACIAD; Q6FE28_ACIAD; Q6FE27_ACIAD; Q6FE26_ACIAD; Q6FE25_ACIAD; Q6FE24_ACIAD; Q6F8C6_ACIAD; Q6F7W0_ACIAD; Q6FB96_ACIAD; Q6FB94_ACIAD; Q6FB93_ACIAD; Q6FB92_ACIAD; Q6FB91_ACIAD; Q6FB90_ACIAD; Q6FB89_ACIAD; Q6FB88_ACIAD
Mixed, incl. LysE type translocator, and Helix_turn_helix, arabinose operon control protein: Q6FAM0_ACIAD; Q6FAM1_ACIAD; Q6FAQ9_ACIAD; Q6FAR0_ACIAD; GCA_001485005_00342; Q6FAR3_ACIAD; Q6FAR4_ACIAD; Q6FAR5_ACIAD; Q6FAR6_ACIAD; Q6FAR7_ACIAD; Q6FAR8_ACIAD; Q6FAR9_ACIAD; Q6FAV6_ACIAD; Q6FAV7_ACIAD; Q6FAV9_ACIAD; Q6FAW0_ACIAD; Q6FB37_ACIAD; Q6FB38_ACIAD; Q6FEU3_ACIAD; GCA_001485005_00896; Q6FDC5_ACIAD; fsr; Q6FDC7_ACIAD; iciA; Q6FDJ9_ACIAD; Q6F6R7_ACIAD; Q6F6R8_ACIAD; rhtB; Q6FFJ5_ACIAD; Q6FFJ3_ACIAD; Q6FFJ2_ACIAD; Q6FFJ1_ACIAD; Q6FFJ0_ACIAD; Q6F7B2_ACIAD; Q6F938_ACIAD; Q6F8X5_ACIAD; Q6F8U4_ACIAD; Q6FE44_ACIAD; Q6F8C6_ACIAD; Q6F7W0_ACIAD; Q6FB96_ACIAD; Q6FB94_ACIAD; Q6FB93_ACIAD; Q6FB92_ACIAD; Q6FB91_ACIAD; Q6FB90_ACIAD; Q6FB89_ACIAD; Q6FB88_ACIAD
Mixed, incl. LysE type translocator, and Aminotransferase, class I/classII: Q6FAM0_ACIAD; Q6FAM1_ACIAD; Q6FAQ9_ACIAD; Q6FAR0_ACIAD; GCA_001485005_00342; Q6FAR3_ACIAD; Q6FAR4_ACIAD; Q6FAR5_ACIAD; Q6FAR6_ACIAD; Q6FAR7_ACIAD; Q6FAR8_ACIAD; Q6FAR9_ACIAD; Q6FAV6_ACIAD; Q6FAV7_ACIAD; Q6FAV9_ACIAD; Q6FAW0_ACIAD; Q6FB37_ACIAD; Q6FB38_ACIAD; Q6FEU3_ACIAD; iciA; Q6FDJ9_ACIAD; Q6F6R7_ACIAD; Q6F6R8_ACIAD; rhtB; Q6F7B2_ACIAD; Q6F8X5_ACIAD; Q6FE44_ACIAD; Q6F8C6_ACIAD; Q6F7W0_ACIAD
Mixed, incl. PDZ domain 6, and De novo CTP biosynthetic process: pyrH; frr; uppS; cdsA; Q6FCG8_ACIAD
LysE type translocator, and Aminotransferase, class I/classII: Q6FAM0_ACIAD; Q6FAM1_ACIAD; Q6FAV6_ACIAD; Q6FAV7_ACIAD; Q6FAV9_ACIAD; Q6FAW0_ACIAD; Q6FB37_ACIAD; Q6FB38_ACIAD; Q6FEU3_ACIAD; Q6F6R7_ACIAD; Q6F6R8_ACIAD; rhtB; Q6F8X5_ACIAD; Q6FE44_ACIAD; Q6F8C6_ACIAD; Q6F7W0_ACIAD
LysE type translocator, and Transcription regulator HTH-like: Q6FAM0_ACIAD; Q6FAM1_ACIAD; Q6FB37_ACIAD; Q6FB38_ACIAD; Q6FEU3_ACIAD; rhtB; Q6F8X5_ACIAD; Q6FE44_ACIAD; Q6F8C6_ACIAD; Q6F7W0_ACIAD
LysE type translocator: rhtB; Q6F8X5_ACIAD; Q6FE44_ACIAD; Q6F8C6_ACIAD; Q6F7W0_ACIAD
Mixed, incl. AzlC protein, and Transcription regulator HTH-like: Q6FAR3_ACIAD; Q6FAR4_ACIAD; Q6FAR5_ACIAD; Q6FAR6_ACIAD; Q6FAR7_ACIAD; Q6FAR8_ACIAD; Q6FAR9_ACIAD; iciA; Q6FDJ9_ACIAD; Q6F7B2_ACIAD
Mixed, incl. AzlC protein, and Transcription regulator HTH-like: Q6FAR5_ACIAD; Q6FAR6_ACIAD; Q6FAR7_ACIAD; Q6FAR8_ACIAD; Q6FAR9_ACIAD
Mixed, incl. Helix_turn_helix, arabinose operon control protein, and Nitrate import: GCA_001485005_00896; Q6FDC5_ACIAD; fsr; Q6FDC7_ACIAD; Q6FFJ5_ACIAD; Q6FFJ3_ACIAD; Q6FFJ2_ACIAD; Q6FFJ1_ACIAD; Q6FFJ0_ACIAD; Q6F938_ACIAD; Q6F8U4_ACIAD; Q6FB96_ACIAD; Q6FB94_ACIAD; Q6FB93_ACIAD; Q6FB92_ACIAD; Q6FB91_ACIAD; Q6FB90_ACIAD; Q6FB89_ACIAD; Q6FB88_ACIAD
Transcription regulator HTH, AraC, N-terminal, and Helix_turn_helix, arabinose operon control protein: GCA_001485005_00896; Q6F938_ACIAD; Q6F8U4_ACIAD; Q6FB96_ACIAD; Q6FB94_ACIAD; Q6FB93_ACIAD; Q6FB92_ACIAD; Q6FB91_ACIAD; Q6FB90_ACIAD; Q6FB89_ACIAD; Q6FB88_ACIAD
Transcription regulator HTH, AraC, N-terminal, and Nitrotoluene metabolic process: Q6FB94_ACIAD; Q6FB93_ACIAD; Q6FB92_ACIAD; Q6FB91_ACIAD; Q6FB90_ACIAD
Mixed, incl. DNA-binding transcription repressor activity, and Sugar (and other) transporter: Q6FFJ5_ACIAD; Q6FFJ3_ACIAD; Q6FFJ2_ACIAD; Q6FFJ1_ACIAD; Q6FFJ0_ACIAD
LysE type translocator, and Signal: Q6FAG6_ACIAD; Q6FAG7_ACIAD; Q6FAG8_ACIAD; Q6FAG9_ACIAD; Q6FE30_ACIAD; Q6FE28_ACIAD; Q6FE27_ACIAD; Q6FE26_ACIAD; Q6FE25_ACIAD; Q6FE24_ACIAD
Signal: Q6FE28_ACIAD; Q6FE27_ACIAD; Q6FE26_ACIAD; Q6FE25_ACIAD; Q6FE24_ACIAD
Mixed, incl. TerD domain, and Von Willebrand factor, type A: Q6F9U4_ACIAD; Q6F9U5_ACIAD; terY; terX; Q6FAX0_ACIAD; Q6FAX1_ACIAD; Q6FAX2_ACIAD; Q6FAX3_ACIAD; Q6FAX4_ACIAD; Q6FAX5_ACIAD; Q6FAX6_ACIAD; stiP; Q6FAX8_ACIAD; terA; terD; Q6FAY1_ACIAD; terE; Q6FAY3_ACIAD; Q6FAY4_ACIAD; terZ; citN; Q6F762_ACIAD; Q6F763_ACIAD; Q6F906_ACIAD; Q6F904_ACIAD; Q6F903_ACIAD; Q6F902_ACIAD; Q6F901_ACIAD; Q6F900_ACIAD; Q6FDT5_ACIAD; Q6F6M3_ACIAD
Mixed, incl. TerD domain, and Von Willebrand factor, type A: Q6F9U4_ACIAD; Q6F9U5_ACIAD; terY; terX; Q6FAX0_ACIAD; Q6FAX1_ACIAD; Q6FAX2_ACIAD; Q6FAX3_ACIAD; Q6FAX4_ACIAD; Q6FAX5_ACIAD; Q6FAX6_ACIAD; stiP; Q6FAX8_ACIAD; terA; terD; Q6FAY1_ACIAD; terE; Q6FAY3_ACIAD; Q6FAY4_ACIAD; terZ; citN; Q6F762_ACIAD; Q6F763_ACIAD; Q6FDT5_ACIAD; Q6F6M3_ACIAD
Mixed, incl. TerD domain, and Von Willebrand factor, type A: terY; terX; Q6FAX0_ACIAD; Q6FAX1_ACIAD; Q6FAX2_ACIAD; Q6FAX3_ACIAD; Q6FAX4_ACIAD; Q6FAX5_ACIAD; Q6FAX6_ACIAD; stiP; Q6FAX8_ACIAD; terA; terD; Q6FAY1_ACIAD; terE; Q6FAY3_ACIAD; Q6FAY4_ACIAD; terZ
Mixed, incl. TerD domain, and Nucleoside salvage: Q6FAX4_ACIAD; Q6FAX5_ACIAD; Q6FAX6_ACIAD; stiP; Q6FAX8_ACIAD; terA; terD; terE; Q6FAY3_ACIAD; Q6FAY4_ACIAD; terZ
Mixed, incl. Nucleoside salvage, and Autocatalytic cleavage: Q6FAX5_ACIAD; Q6FAX6_ACIAD; stiP; Q6FAX8_ACIAD; terA
